# RNA biosynthesis > organelle machineries > RNA polymerase activities > plastid-encoded RNA polymerase (PEP) complex > regulatory co-factors

Organism: Arabidopsis thaliana
Source: MapMan bin assignment (Mercator4 X4, Ensembl Plants 39)

RNA biosynthesis > organelle machineries > RNA polymerase activities > plastid-encoded RNA polymerase (PEP) complex > regulatory co-factors > TAC5 component (1):
PTAC5

RNA biosynthesis > organelle machineries > RNA polymerase activities > plastid-encoded RNA polymerase (PEP) complex > regulatory co-factors > TAC7 component (1):
PTAC7

RNA biosynthesis > organelle machineries > RNA polymerase activities > plastid-encoded RNA polymerase (PEP) complex > regulatory co-factors > TAC9 component (3):
- OSB3 (organellar single-stranded DNA binding protein 3)
- OSB4 (organellar single-stranded DNA binding protein 4)
- PTAC9 (plastid transcriptionally active 9)

RNA biosynthesis > organelle machineries > RNA polymerase activities > plastid-encoded RNA polymerase (PEP) complex > regulatory co-factors > TAC13 component (1):
PTAC13

RNA biosynthesis > organelle machineries > RNA polymerase activities > plastid-encoded RNA polymerase (PEP) complex > regulatory co-factors > TAC15 component (1):
PTAC15

RNA biosynthesis > organelle machineries > RNA polymerase activities > plastid-encoded RNA polymerase (PEP) complex > regulatory co-factors > TAC16 component (1):
PTAC16

RNA biosynthesis > organelle machineries > RNA polymerase activities > plastid-encoded RNA polymerase (PEP) complex > regulatory co-factors > TAC17 component (1):
- AT1G15730 (Cobalamin biosynthesis CobW-like protein)

RNA biosynthesis > organelle machineries > RNA polymerase activities > plastid-encoded RNA polymerase (PEP) complex > regulatory co-factors > TAC18 component (2):
AT2G32650 PTAC18

RNA biosynthesis > organelle machineries > RNA polymerase activities > plastid-encoded RNA polymerase (PEP) complex > regulatory co-factors > PRIN2 regulatory factor (1):
- PRIN2 (Serine/Threonine-kinase)

Identifier: 15.9.1.2.3
Parent bin: RNA biosynthesis > organelle machineries > RNA polymerase activities > plastid-encoded RNA polymerase (PEP) complex
Child terms with annotated genes: RNA biosynthesis > organelle machineries > RNA polymerase activities > plastid-encoded RNA polymerase (PEP) complex > regulatory co-factors > TAC5 component (1); RNA biosynthesis > organelle machineries > RNA polymerase activities > plastid-encoded RNA polymerase (PEP) complex > regulatory co-factors > TAC7 component (1); RNA biosynthesis > organelle machineries > RNA polymerase activities > plastid-encoded RNA polymerase (PEP) complex > regulatory co-factors > TAC9 component (3); RNA biosynthesis > organelle machineries > RNA polymerase activities > plastid-encoded RNA polymerase (PEP) complex > regulatory co-factors > TAC13 component (1); RNA biosynthesis > organelle machineries > RNA polymerase activities > plastid-encoded RNA polymerase (PEP) complex > regulatory co-factors > TAC15 component (1); RNA biosynthesis > organelle machineries > RNA polymerase activities > plastid-encoded RNA polymerase (PEP) complex > regulatory co-factors > TAC16 component (1); RNA biosynthesis > organelle machineries > RNA polymerase activities > plastid-encoded RNA polymerase (PEP) complex > regulatory co-factors > TAC17 component (1); RNA biosynthesis > organelle machineries > RNA polymerase activities > plastid-encoded RNA polymerase (PEP) complex > regulatory co-factors > TAC18 component (2); RNA biosynthesis > organelle machineries > RNA polymerase activities > plastid-encoded RNA polymerase (PEP) complex > regulatory co-factors > PRIN2 regulatory factor (1)
